Organism: Pseudomonas baltica. Proteins placed by automatic annotation (unreviewed entries).

Sub-pathway: lipid IV(A) from (3R)-3-hydroxytetradecanoyl-[acyl-carrier-protein] and UDP-N-acetyl-alpha-D-glucosamine
Step 1 of 6: acyl-[acyl-carrier-protein]--UDP-N-acetylglucosamine O-acyltransferase (EC 2.3.1.129). Genes: lpxA (H7993_09840, A0A7X1KTE3)
  a (3R)-hydroxyacyl-[ACP] + UDP-N-acetyl-alpha-D-glucosamine = a UDP-3-O-[(3R)-3-hydroxyacyl]-N-acetyl-alpha-D-glucosamine + holo-[ACP] [RHEA:67812]
Step 2 of 6: UDP-3-O-acyl-N-acetylglucosamine deacetylase (EC 3.5.1.108). Genes: lpxC (H7993_08280, A0A7X1G4L7)
  a UDP-3-O-[(3R)-3-hydroxyacyl]-N-acetyl-alpha-D-glucosamine + H2O = a UDP-3-O-[(3R)-3-hydroxyacyl]-alpha-D-glucosamine + acetate [RHEA:67816]
Step 4 of 6: UDP-2,3-diacylglucosamine diphosphatase (EC 3.6.1.54). Genes: lpxH (H7993_11510, A0A7X1G5T8)
  UDP-2-N,3-O-bis[(3R)-3-hydroxytetradecanoyl]-alpha-D-glucosamine + H2O = 2-N,3-O-bis[(3R)-3-hydroxytetradecanoyl]-alpha-D-glucosaminyl 1-phosphate + UMP + 2 H(+) [RHEA:25213]
Step 6 of 6: tetraacyldisaccharide 4'-kinase (EC 2.7.1.130). Genes: lpxK (H7993_07580, A0A7X1G5R2)
  a lipid A disaccharide + ATP = a lipid IVA + ADP + H(+) [RHEA:67840]

Pathway: lipid IV(A) biosynthesis (glycolipid biosynthesis) in Pseudomonas baltica.
